Oxidative phosphorylation in Okeania hirsuta

Class: Energy metabolism. Proteins placed by automatic annotation (unreviewed entries).

Member: cytochrome-c oxidase (EC 7.1.1.9). Genes: ctaD (D5R40_19090, A0A3N6P853), ctaD (D5R40_05760, A0A3N6PFY0)
  4 Fe(II)-[cytochrome c] + O2 + 8 H(+)(in) = 4 Fe(III)-[cytochrome c] + 2 H2O + 4 H(+)(out) [RHEA:11436]
